Organism: Sorghum bicolor
Source: MapMan bin assignment (PLAZA 5.0)

Genes assigned to this bin (4):
- LOC8077422 (40S ribosomal protein S15)
- LOC8081246 (40S ribosomal protein S15)
- LOC8060758 (40S ribosomal protein S15)
- LOC8080090 (40S ribosomal protein S15)

MapMan bin: Protein biosynthesis > ribosome biogenesis > small ribosomal subunit (SSU) > SSU proteome > component RPS15
Identifier: 17.1.3.1.16
Parent bin: Protein biosynthesis > ribosome biogenesis > small ribosomal subunit (SSU) > SSU proteome
